# Monobactam biosynthesis - Nicotiana sylvestris (wood tobacco)
KEGG pathway nsy00261
Organism: Nicotiana sylvestris (wood tobacco) (Eukaryotes > Plants > Eudicots > Nightshade family)
Derived from the reference map by orthology, which does not show that the pathway is active here.
Class: Metabolism > Biosynthesis of other secondary metabolites

Monobactams are beta-lactam antibiotics containing a monocyclic beta-lactam nucleus, which is structurally different from penicillin and cephalosporin core structures with another fused ring. This diagram shows biosynthesis of nocardicin A, a naturally occurring monobactam, via the pentapeptide formed by condensation of L-4-hydroxyphenylglycine (L-pHPG), L-arginine and L-serine. Other naturally occurring monobactams are also shown but the biosynthetic pathway is not yet fully characterized. Sulfazecin and other 3-aminomonobactamic acid derivatives are derived from serine or threonine, and tabtoxinine-beta-lactam is a phytotoxin. Aztreonam, a synthetic monobactam originally isolated as SQ 26,180 from Chromobacterium violaceum, is the first clinically used monobactam.

Reactions:
- L-Aspartate => 4-Phospho-L-aspartate. ATP + L-Aspartate <=> ADP + 4-Phospho-L-aspartate (R00480, EC 2.7.2.4). Catalysed by aspartate kinase: 104230361; bifunctional aspartokinase / homoserine dehydrogenase 1: 104226285, 104249651.
- Sulfate => Adenylyl sulfate. ATP + Sulfate <=> Diphosphate + Adenylyl sulfate (R00529, EC 2.7.7.4). Catalysed by 3'-phosphoadenosine 5'-phosphosulfate synthase: 104213769, 104227790, 104234839.
- Pyruvate + L-Aspartate 4-semialdehyde => (2S,4S)-4-Hydroxy-2,3,4,5-tetrahydrodipicolinate. L-Aspartate 4-semialdehyde + Pyruvate <=> (2S,4S)-4-Hydroxy-2,3,4,5-tetrahydrodipicolinate + H2O (R10147, EC 4.3.3.7). Catalysed by 4-hydroxy-tetrahydrodipicolinate synthase: 104221748.
- (2S,4S)-4-Hydroxy-2,3,4,5-tetrahydrodipicolinate => 2,3,4,5-Tetrahydrodipicolinate. 2,3,4,5-Tetrahydrodipicolinate + NAD+ + H2O <=> (2S,4S)-4-Hydroxy-2,3,4,5-tetrahydrodipicolinate + NADH + H+ (R04198, EC 1.17.1.8). Catalysed by 4-hydroxy-tetrahydrodipicolinate reductase: 104235167.
- (2S,4S)-4-Hydroxy-2,3,4,5-tetrahydrodipicolinate => 2,3,4,5-Tetrahydrodipicolinate. 2,3,4,5-Tetrahydrodipicolinate + NADP+ + H2O <=> (2S,4S)-4-Hydroxy-2,3,4,5-tetrahydrodipicolinate + NADPH + H+ (R04199, EC 1.17.1.8). Catalysed by 4-hydroxy-tetrahydrodipicolinate reductase: 104235167.

Other genes on the map:
- 104230363: uncharacterized protein [K00133; EC 1.2.1.11]
